Protein glycosylation in Bradyrhizobium icense

Class: Protein modification. Proteins placed by automatic annotation (unreviewed entries).

Other members. Genes: LMTR13_31990 (A0A1B1UML9)
